Glycogen biosynthesis in Culicoidibacter larvae

Class: Glycan biosynthesis. Proteins placed by automatic annotation (unreviewed entries).

Member: glucose-1-phosphate adenylyltransferase (EC 2.7.7.27). Genes: glgC (FEZ08_05920, A0A5R8QCE2)
  alpha-D-glucose 1-phosphate + ATP + H(+) = ADP-alpha-D-glucose + diphosphate [RHEA:12120]
Member: starch synthase (EC 2.4.1.21). Genes: glgA (FEZ08_05930, A0A5R8QE18)
  [(1->4)-alpha-D-glucosyl](n) + ADP-alpha-D-glucose = [(1->4)-alpha-D-glucosyl](n+1) + ADP + H(+) [RHEA:18189]
Other members. Genes: glgB (FEZ08_05940, A0A5R8QCJ1)
